Organism: Vitis vinifera
Source: GrapeCyc enzyme list, placed on PMN pathways by enzyme name (computationally predicted pathway/genome database)

Reaction steps:
1. H2O + L-arginine => urea + L-ornithine (EC 3.5.3.1)
   enzyme: arginase, encoded by Vitvi15g00694
2. L-ornithine + 2-oxoglutarate => L-glutamate + L-glutamate 5-semialdehyde (EC 2.6.1.13)
   enzyme: ornithine aminotransferase, encoded by Vitvi10g00835
3. L-glutamate 5-semialdehyde <=> H+ + H2O + (S)-1-pyrroline-5-carboxylate (spontaneous)
4. (S)-1-pyrroline-5-carboxylate + NAD(P)H + 2 H+ => L-proline + NAD(P)+ (EC 1.5.1.2)
   enzyme: pyrroline-5-carboxylate reductase, encoded by Vitvi08g01672

Genes (3): Vitvi15g00694, Vitvi10g00835, Vitvi08g01672

Pathway name: L-arginine degradation VI (arginase 2 pathway)

Identifier: ARG-PRO-PWY
Pathway class: L-arginine Degradation
Linked pathways: L-proline -> L-proline degradation
Evidence in the reference record: computational

Summary (from the reference record of this pathway):
In AraCyc: The existence of this pathway in Arabidopsis is supported by literature evidence. Arabidopsis enzymes were found for each step of this pathway, suggesting its existence in this organism. However the pathway as it is presented remains to be confirmed. The computational assignment of enzymes and genes to the pathway remains to be validated. In the meantime, more information on curated enzymes from other species can be obtained by clicking on the pathway unification link to MetaCyc (see below).
